Pathway: Oxidative phosphorylation - Archangium violaceum
KEGG pathway avm00190
Organism: Archangium violaceum (Prokaryotes > Bacteria > Myxococcota > Archangium)
Projected from a reference pathway through KEGG orthologs, so not all of it need apply to this organism.
Class: Metabolism > Energy metabolism

Reactions
Succinate + Quinone => Fumarate + Hydroquinone. Quinone + Succinate <=> Hydroquinone + Fumarate (R02164, EC 1.3.5.1). Catalysed by succinate dehydrogenase flavoprotein subunit: sdhA (JQX13_39405); succinate dehydrogenase iron-sulfur subunit: sdhB (JQX13_39410); succinate dehydrogenase cytochrome b subunit: JQX13_23685.
Ubiquinone + NADH + H+ => Ubiquinol + NAD+. Ubiquinone + NADH + H+ + 4 H+ <=> Ubiquinol + NAD+ + 4 H+ (R11945, EC 7.1.1.2). Catalysed by NADH-quinone oxidoreductase subunit A: JQX13_49075; NADH-quinone oxidoreductase subunit B: JQX13_49080; NADH-quinone oxidoreductase subunit C: JQX13_49085; NADH-quinone oxidoreductase subunit D: JQX13_49090; NADH-quinone oxidoreductase subunit E: JQX13_23745; NADH-quinone oxidoreductase subunit F: nuoF (JQX13_23740); NADH-quinone oxidoreductase subunit G: JQX13_49095; NADH-quinone oxidoreductase subunit H: JQX13_49100; NADH-quinone oxidoreductase subunit I: JQX13_49105; NADH-quinone oxidoreductase subunit J: JQX13_23735; NADH-quinone oxidoreductase subunit K: nuoK (JQX13_23730); NADH-quinone oxidoreductase subunit L: nuoL (JQX13_23725), JQX13_29455; NADH-quinone oxidoreductase subunit M: JQX13_23720, JQX13_29450; NADH-quinone oxidoreductase subunit N: JQX13_23715.

Other genes on the map
JQX13_01685: NAD(P)/FAD-dependent oxidoreductase [K03885; EC 1.6.5.9]
JQX13_05180: FAD-dependent oxidoreductase [K03885; EC 1.6.5.9]
JQX13_10710: NAD(P)/FAD-dependent oxidoreductase [K03885; EC 1.6.5.9]
cyoE (JQX13_50875): protoheme IX farnesyltransferase [K02257; EC 2.5.1.141]
JQX13_03680: cytochrome C oxidase subunit IV family protein [K02277; EC 7.1.1.9]
JQX13_15070: cytochrome C oxidase subunit IV family protein [K02277; EC 7.1.1.9]
JQX13_03675: cytochrome c oxidase subunit 3 family protein [K02276; EC 7.1.1.9]
JQX13_15065: cytochrome c oxidase subunit 3 [K02276; EC 7.1.1.9]
JQX13_03670: cbb3-type cytochrome c oxidase subunit I [K02274; EC 7.1.1.9]
JQX13_15060: cbb3-type cytochrome c oxidase subunit I [K02274; EC 7.1.1.9]
coxB (JQX13_03665): cytochrome c oxidase subunit II [K02275; EC 7.1.1.9]
coxB (JQX13_15055): cytochrome c oxidase subunit II [K02275; EC 7.1.1.9]
JQX13_19890: COX15/CtaA family protein [K02259; EC 1.17.99.9]
ccoN (JQX13_51600): cytochrome-c oxidase, cbb3-type subunit I [K15862; EC 7.1.1.9]
JQX13_51595: CcoQ/FixQ family Cbb3-type cytochrome c oxidase assembly chaperone [K00407]
JQX13_51590: c-type cytochrome [K00406]
JQX13_08910: cytochrome ubiquinol oxidase subunit I [K00425; EC 7.1.1.7]
JQX13_08905: cytochrome d ubiquinol oxidase subunit II [K00426; EC 7.1.1.7]
JQX13_09500: F0F1 ATP synthase subunit alpha [K02111; EC 7.1.2.2, 7.2.2.1]
atpD (JQX13_08960): F0F1 ATP synthase subunit beta [K02112; EC 7.1.2.2, 7.2.2.1]
atpG (JQX13_08965): ATP synthase F1 subunit gamma [K02115]
atpH (JQX13_09490): ATP synthase F1 subunit delta [K02113]
JQX13_08950: F0F1 ATP synthase subunit epsilon [K02114]
atpB (JQX13_18580): F0F1 ATP synthase subunit A [K02108]
atpF (JQX13_18590): F0F1 ATP synthase subunit B [K02109]
JQX13_18585: ATP synthase F0 subunit C [K02110]
JQX13_21980: inorganic diphosphatase [K01507; EC 3.6.1.1]
JQX13_27925: inorganic diphosphatase [K01507; EC 3.6.1.1]
JQX13_28380: inorganic pyrophosphatase [K01507; EC 3.6.1.1]
ppk1 (JQX13_04520): polyphosphate kinase 1 [K00937; EC 2.7.4.1]
ppk1 (JQX13_38295): polyphosphate kinase 1 [K00937; EC 2.7.4.1]

Modules complete in this genome
Cytochrome c oxidase, cbb3-type (M00156)
NADH:quinone oxidoreductase, prokaryotes (M00144)
Cytochrome c oxidase, prokaryotes (M00155)
F-type ATPase, prokaryotes and chloroplasts (M00157)
